# Amino acid metabolism > amino acid degradation > branched-chain amino acids > leucine > methylcrotonoyl-CoA carboxylase heterodimer > subunit alpha

Organism: Marchantia polymorpha
Source: MapMan bin assignment (MapMan store resource 538)

Genes assigned to this bin (1):
- mapoly0187s0016

Identifier: 4.6.7.5.1.1
Parent bin: Amino acid metabolism > amino acid degradation > branched-chain amino acids > leucine > methylcrotonoyl-CoA carboxylase heterodimer
